# Vesicle trafficking > target membrane tethering > HOPS/CORVET membrane tethering complexes > VPS11 component

Organism: Chondrus crispus
Source: MapMan bin assignment (Mercator4 X4, Ensembl Plants 39)

Genes assigned to this bin (1):
- CHC_T00003129001 (hypothetical protein)

Identifier: 22.7.6.1
Parent bin: Vesicle trafficking > target membrane tethering > HOPS/CORVET membrane tethering complexes
